Coenzyme A biosynthesis in Trinickia terrae

Class: Cofactor biosynthesis. Proteins placed by automatic annotation (unreviewed entries).

Sub-pathway: CoA from (R)-pantothenate
Step 1 of 5: pantothenate kinase (EC 2.7.1.33). Genes: coaX (FAZ69_11410, A0A4U1I7X8)
  (R)-pantothenate + ATP = (R)-4'-phosphopantothenate + ADP + H(+) [RHEA:16373]
Step 3 of 5: phosphopantothenoylcysteine decarboxylase (EC 4.1.1.36); phosphopantothenate--cysteine ligase (CTP) (EC 6.3.2.5). Genes: coaBC (FAZ69_24940, A0A4U1HRG9)
  N-[(R)-4-phosphopantothenoyl]-L-cysteine + H(+) = (R)-4'-phosphopantetheine + CO2 [RHEA:16793]
  (R)-4'-phosphopantothenate + L-cysteine + CTP = N-[(R)-4-phosphopantothenoyl]-L-cysteine + CMP + diphosphate + H(+) [RHEA:19397]
Step 4 of 5: pantetheine-phosphate adenylyltransferase (EC 2.7.7.3). Genes: coaD (FAZ69_11795, A0A4U1I835)
  (R)-4'-phosphopantetheine + ATP + H(+) = 3'-dephospho-CoA + diphosphate [RHEA:19801]
Step 5 of 5: dephospho-CoA kinase (EC 2.7.1.24). Genes: coaE (FAZ69_06050, A0A4V5PNE7)
  3'-dephospho-CoA + ATP = ADP + CoA + H(+) [RHEA:18245]
